IMP biosynthesis via salvage pathway in Microbacterium ginsengisoli

Class: Purine metabolism. Proteins placed by automatic annotation (unreviewed entries).

Sub-pathway: IMP from hypoxanthine
Step 1 of 1: hypoxanthine phosphoribosyltransferase (EC 2.4.2.8). Genes: hpt (RR49_01571, A0A0F0LYU0)
  GMP + diphosphate = guanine + 5-phospho-alpha-D-ribose 1-diphosphate [RHEA:25424]
  IMP + diphosphate = hypoxanthine + 5-phospho-alpha-D-ribose 1-diphosphate [RHEA:17973]
